CSNK1E
Organism: Homo sapiens
Evidence: text mining, prediction, high-throughput screens or automatic expansion of pathway diagrams; not curated as such by hand
Identifier: P49674
Protein name: Casein kinase I isoform epsilon

Text-mined or predicted regulation:
MAPK14 (Mitogen-activated protein kinase 14) acts on CSNK1E [NetworKIN; PMID 17570479]
PRKDC (DNA-dependent protein kinase catalytic subunit) acts on CSNK1E [NetworKIN; PMID 17570479]
BMAL1 (Basic helix-loop-helix ARNT-like protein 1) induces transcription of CSNK1E [ExTRI; PMID 11875063]
Transcription factors without a cited paper, each regulates transcription of CSNK1E: ATF2, BACH2, CXXC4, ELF1, KLF6, NR2F1, RARA, SNAI2, SREBF2, STAT3, ZEB1 [ReMap, DoRothEA confidence D]; CEBPA, CTCF, E2F4, EGR1, ESR1, GATA3, HNF4A, MITF, STAT1, TFAP2C [PAZAR, DoRothEA confidence D]; LEF1 [RegNetwork, TRED, DoRothEA confidence D]; ZNF263 [ENCODE-proximal, PAZAR, DoRothEA confidence D]
Phosphorylation at Thr44 by CSNK1E [RLIMS-P; PMID 20507565]
Phosphorylation at Ser363 by MAPK14 [KEA; PMID 17570479]
Phosphorylation at Ser405 by PRKDC [KEA; PMID 17570479]